MapMan bin: RNA biosynthesis > transcriptional regulation > C2C2 transcription factor superfamily > transcription factor (DOF)
Species: Dioscorea dumetorum
Database: MapMan bin assignment (PLAZA 5.0)
Identifier: 15.5.1.5
Parent bin: RNA biosynthesis > transcriptional regulation > C2C2 transcription factor superfamily

Genes assigned to this bin (42):
DDU693G0331 DDU389G0089 DDU389G0109 DDU521G0406 DDU059G0430 DDU693G0369 DDU108G0011 DDU556G1406 DDU351G0001 DDU151G0030 DDU049G0401 DDU469G0038 DDU801G0256 DDU693G0376 DDU879G0213 DDU613G0727 DDU550G0604 DDU743G0035 DDU879G0563 DDU256G0359 DDU102G0213 DDU242G0005 DDU662G0024 DDU336G0009 DDU815G0040
DDU846G0001 DDU049G0215 DDU509G0191 DDU344G0022 DDU743G0003 DDU766G0017 DDU550G0809 DDU613G0441 DDU153G0002 DDU049G0473 DDU108G0014 DDU775G0142 DDU272G0426 DDU380G0008 DDU473G0243 DDU256G0306 DDU509G0144
